AGORA2 Campylobacter showae RM3277: Methionine and cysteine metabolism
Organism: Campylobacter showae RM3277
16 reactions and 16 genes.

- 5 Methyltetrahydropteroyltri L glutamate + S-Adenosyl-L-homocysteine + H+ <=> S-Adenosyl-L-methionine + Tetrahydropteroyltri L glutamate in the cytosol. Methyltransferase (EC 2.1.1.-), encoded by CAMSH0001_RS10260.
- 3 S-Adenosyl-L-methionine <=> 3 5-Methylthioadenosine + 4 H+ + Nicotianamine in the cytosol. S-adenosyl-L-methionine:S-adenosyl-L-methionine 3-amino-3-carboxypropyltransferase, encoded by CAMSH0001_RS00930.
- Acetyl-CoA + L-homoserine <=> O-Acetyl-L-homoserine + CoA in the cytosol. homoserine O-trans-acetylase (EC 2.3.1.31), encoded by 553219.3.1064.peg.
- O-Acetyl-L-homoserine + Hydrogen sulfide => Acetate + H+ + L-homocysteine in the cytosol. O-acetylhomoserine (thiol)-lyase (EC 2.5.1.49), encoded by 553219.3.1299.peg.
- O-Acetyl-L-homoserine + Reduced thioredoxin + thiosulfate(2-) <=> Acetate + H+ + L-homocysteine + Sulfite + Oxidized thioredoxin in the cytosol. O-Acetyl-L-homoserine acetate-lyase (EC 2.5.1.49), encoded by CAMSH0001_RS08560 or CAMSH0001_RS05945.
- O-Acetyl-L-serine + Reduced thioredoxin + thiosulfate(2-) <=> Acetate + L-cysteine + H+ + Sulfite + Oxidized thioredoxin in the cytosol. cysteine synthase (Thiosulfate) (EC 2.5.1.47), encoded by CAMSH0001_RS00930.
- L-cysteine + H2O => Hydrogen sulfide + Ammonium + Pyruvate in the cytosol. Cysteine Desulfhydrase (EC 4.4.1.1), encoded by CSHOW_RS10055 or CAMSH0001_RS09710 or CSHOW_RS00465.
- O-Acetyl-L-serine + Hydrogen sulfide => Acetate + L-cysteine + H+ in the cytosol. cysteine synthase (EC 2.5.1.47), encoded by 553219.3.195_5.peg.
- Hydrogen sulfide + O-Succinyl-L-homoserine => H+ + L-homocysteine + Succinate in the cytosol. O-succinylhomoserine lyase (H2S), irreversible (EC 4.2.99.9), encoded by CAMSH0001_RS05945 or CAMSH0001_RS08560.
- L-homocysteine + L-serine => L-cystathionine + H2O in the cytosol. Cystathionine Beta-Synthase (EC 4.2.1.22), encoded by 553219.3.195_5.peg.
- 5 Methyltetrahydropteroyltri L glutamate + L-homocysteine => L-methionine + Tetrahydropteroyltri L glutamate in the cytosol. 5 methyltetrahydropteroyltriglutamate homocysteine S methyltransferase (EC 2.1.1.14), encoded by 553219.3.2271_18.peg.
- ATP + H2O + L-methionine => S-Adenosyl-L-methionine + phosphate + Diphosphate in the cytosol. Methionine Adenosyltransferase (EC 2.5.1.6), encoded by CAMSH0001_RS00845.
- 3-mercaptopyruvate + Sulfite => Pyruvate + thiosulfate(2-) in the cytosol. 3-Mercaptopyruvate:Cyanide Sulfurtransferase (EC 2.8.1.2), encoded by CSHOW_RS09295 or CAMSH0001_RS06890.
- hydrogen cyanide + 3-mercaptopyruvate => H+ + Pyruvate + thiocyanate in the cytosol. 3-Mercaptopyruvate Sulfurtransferase (EC 2.8.1.2), encoded by CAMSH0001_RS06890 or CSHOW_RS09295.
- S-Ribosyl-L-homocysteine => 4,5-dihydroxy-2,3-pentanedione + L-homocysteine in the cytosol. S-ribosylhomocysteine cleavage enzyme (EC 4.4.1.21), encoded by CAMSH0001_RS07790.
- Acetyl-CoA + L-serine => O-Acetyl-L-serine + CoA in the cytosol. Serine acetyltransferase (EC 2.3.1.30), encoded by 553219.3.196_1.peg.